beta-Alanine metabolism in Janthinobacterium sp. B9-8
Subsystem of KBase model GCF_000969645.2, a genome-scale metabolic model of Janthinobacterium sp. B9-8. It holds 5 reactions and 7 genes.
The model file names no subsystems; reactions are grouped by the subsystem or pathway that their identifiers have in BiGG, VMH, KEGG or MetaCyc, so a group may be only a fragment of its pathway.

1. L-Alanine:3-oxopropanoate aminotransferase (rxn00656_c0), EC 2.6.1.18
   L-Alanine + 3-Oxopropanoate <=> Pyruvate + beta-Alanine  (cytosol)
   Genes: VN23_RS19030

2. 3-aminopropanal:NAD+ oxidoreductase (rxn00653_c0), EC 1.2.1.-, 1.2.1.19, 1.2.1.3
   NADH + 2 H+ + beta-Alanine <=> H2O + NAD + 3-Aminopropanal  (cytosol)
   Genes: VN23_RS14025 and VN23_RS00230

3. (R)-Pantoate:beta-alanine ligase (AMP-forming) (rxn01791_c0), EC 6.3.2.1
   ATP + beta-Alanine + Pantoate => PPi + AMP + 2 H+ + PAN  (cytosol)
   Genes: VN23_RS00065

4. 3-Hydroxypropionyl-CoA hydro-lyase (rxn02181_c0), EC 4.2.1.116, 4.2.1.17
   3-Hydroxypropanoyl-CoA <=> H2O + Acrylyl-CoA  (cytosol)
   Genes: VN23_RS08630 and VN23_RS06755

5. L-aspartate 1-carboxy-lyase (beta-alanine-forming) (rxn00346_c0), EC 4.1.1.11, 4.1.1.15
   L-Aspartate + H+ => CO2 + beta-Alanine  (cytosol)
   Genes: VN23_RS00205

Genes: VN23_RS19030, VN23_RS08630, VN23_RS06755, VN23_RS00205, VN23_RS14025, VN23_RS00230, VN23_RS00065